Organism: Sus scrofa

Ligands in cell-cell communication lists:
- LGALS1 (Galectin-1): listed by ConnectomeDB2025; inferred from the human pair; PMID 10946254
- SECTM1: listed by ConnectomeDB2025; inferred from the human pair; PMID 10652336, 24157461, 24211252

Receptor: CD7